Pathway: Tryptophan metabolism - Plasmodium chabaudi
KEGG pathway pcb00380
Organism: Plasmodium chabaudi (Eukaryotes > Protists > Alveolates > Apicomplexans)
Derived from the reference map by orthology, which does not show that the pathway is active here.
Class: Metabolism > Amino acid metabolism

## Reactions
- 2-Oxoadipate => Glutaryl-CoA. 2-Oxoadipate + CoA + NAD+ <=> Glutaryl-CoA + CO2 + NADH + H+ (R01933, EC 1.2.1.-). Catalysed by dihydrolipoyl dehydrogenase: PCHAS_0724000, PCHAS_1449100; 2-oxoglutarate dehydrogenase E2 component (dihydrolipoamide succinyltransferase): PCHAS_1420900.
- Acetoacetyl-CoA => Acetyl-CoA. 2 Acetyl-CoA <=> CoA + Acetoacetyl-CoA (R00238, EC 2.3.1.9). Catalysed by acetyl-CoA C-acetyltransferase: PCHAS_1317900.

## Compounds on the reference map, across all species
Acetyl-CoA; L-Tryptophan; Anthranilate; 2-Oxoadipate; L-Kynurenine; Indolepyruvate; Acetoacetyl-CoA; Tryptamine; Indole; Glutaryl-CoA; 3-Hydroxyanthranilate; Indole-3-acetaldehyde; 5-Hydroxy-L-tryptophan; Serotonin; Crotonoyl-CoA; Indole-3-acetate; Indole-3-ethanol; N-Acetylserotonin; 7,8-Dihydroxykynurenate; (S)-3-Hydroxybutanoyl-CoA; 7,8-Dihydro-7,8-dihydroxykynurenate; 4-(2-Aminophenyl)-2,4-dioxobutanoate; Melatonin; 4-Hydroxy-2-quinolinecarboxylic acid; 2-Aminophenol; 2-Aminophenoxazin-3-one; N-Acetylisatin; 2-Aminomuconate; N-Acetylindoxyl; Xanthurenic acid; (Indol-3-yl)acetamide; L-Formylkynurenine; 2,3-Dihydroxyindole; Indole-3-acetaldehyde oxime; 3-Indoleacetonitrile; 3-Hydroxy-L-kynurenine; (Indol-3-yl)glycolaldehyde; gamma-Oxalocrotonate; 2-Formylaminobenzaldehyde; Quinolinate; 2-Aminomuconate semialdehyde; 2-Amino-3-carboxymuconate semialdehyde; 5-Hydroxyindoleacetaldehyde; 5-Hydroxyindoleacetate; 3-Hydroxykynurenamine; 4,8-Dihydroxyquinoline; 5-Hydroxykynurenamine; 4,6-Dihydroxyquinoline; Cinnavalininate; 5-(3'-Carboxy-3'-oxopropenyl)-4,6-dihydroxypicolinate; Formyl-N-acetyl-5-methoxykynurenamine; 6-Hydroxymelatonin; 3-Methylindolepyruvate; 4-(2-Amino-3-hydroxyphenyl)-2,4-dioxobutanoate; 5-Hydroxyindolepyruvate; Formyl-5-hydroxykynurenamine; 5-Hydroxy-N-formylkynurenine; 5-Hydroxykynurenine; 4-(2-Amino-5-hydroxyphenyl)-2,4-dioxobutanoate; Formylanthranilate; 5-(2'-Formylethyl)-4,6-dihydroxypicolinate; 5-(2'-Carboxyethyl)-4,6-dihydroxypicolinate; 5-(3'-Carboxy-3'-oxopropyl)-4,6-dihydroxypicolinate; Indoxyl; 5-Methoxytryptamine; 5-Methoxyindoleacetate; 6-Hydroxykynurenate; 8-Methoxykynurenate; 3-Methoxyanthranilate; 5-Hydroxyindoleacetylglycine; 3-Methyldioxyindole; 2-Formaminobenzoylacetate; Glucobrassicin; N-Methylserotonin; N-Methyltryptamine; Skatole; Picolinic acid; Indolylmethylthiohydroximate; Indolylmethyl-desulfoglucosinolate; S-(Indolylmethylthiohydroximoyl)-L-cysteine; N-Hydroxyl-tryptamine; (R)-(Indol-3-yl)lactate; 2-Oxoindole-3-acetate; Didemethylasterriquinone D

## Related pathways
- Glycolysis / Gluconeogenesis; Phenylalanine, tyrosine and tryptophan biosynthesis; Nicotinate and nicotinamide metabolism
